Cobalamine/B12 biosynthesis in Atopobium oral taxon 416 W9116

Genome GCF_018128285.1 (Actinomycetota); 2 of 24 orthologous groups present.

- CobT2, Cobalamin biosynthesis cobaltochelatase CobT subunit (COG4547; EC 6.6.1.2): J4859_RS06110 (WP_212334246.1, 414 aa)
  hydrogenobyrinate a,c-diamide + Co(2+) + ATP + H2O = cob(II)yrinate a,c diamide + ADP + phosphate + 5 H(+)
- CbiK, Cobalamin biosynthesis protein CbiK, Co2+ chelatase (COG4822; EC 4.99.1.3): J4859_RS04365 (WP_212333216.1, 260 aa)
  (1) Co-sirohydrochlorin + 2 H(+) = sirohydrochlorin + Co(2+). (2) Co-precorrin-2 + 3 H(+) = precorrin-2 + Co(2+)
Not found in this genome: CysG (COG0007), CobF (COG2243), CobJ (COG1010), CobM (COG2875), CobK (COG2099), CobL (COG2241), CobL (COG2242), CobH (COG2082), CobB (COG1797), CobN (COG1429), BtuR (COG2109), PduO (COG2096), CobQ (COG1492), CbiB (COG1270), CobY (COG2266), CobU (COG2087), CobS (COG0368), SirB (COG2138), CbiG (COG2073), CbiD (COG1903), CobT (COG2038), CbiZ (COG1865)
